A KEGG organism pathway
Organism: Christensenella minuta (Prokaryotes > Bacteria > Clostridia > Christensenella)
Genes are placed on KEGG's reference pathway by orthology. The organism may not use every step.

## Reaction sequence 1 (genes listed for only part of it)
1. L-Aspartate => 4-Phospho-L-aspartate. ATP + L-Aspartate <=> ADP + 4-Phospho-L-aspartate (R00480, EC 2.7.2.4). Catalysed by aspartate kinase: B1H56_11510.
2. 4-Phospho-L-aspartate => L-Aspartate 4-semialdehyde. L-Aspartate 4-semialdehyde + Orthophosphate + NADP+ <=> 4-Phospho-L-aspartate + NADPH + H+ (R02291, EC 1.2.1.11). Catalysed by aspartate-semialdehyde dehydrogenase: B1H56_04600.
3. L-Aspartate 4-semialdehyde <=> L-Homoserine. L-Homoserine + NAD+ <=> L-Aspartate 4-semialdehyde + NADH + H+ (R01773, EC 1.1.1.3). Catalysed by homoserine dehydrogenase: B1H56_07740. Alternatively: L-Homoserine + NADP+ <=> L-Aspartate 4-semialdehyde + NADPH + H+ (R01775, EC 1.1.1.3). Catalysed by homoserine dehydrogenase: B1H56_07740.
4. L-Homoserine => O-Phospho-L-homoserine. Reaction R01771. No gene is listed for this step.
5. O-Phospho-L-homoserine => L-Threonine. O-Phospho-L-homoserine + H2O <=> L-Threonine + Orthophosphate (R01466, EC 4.2.3.1). Catalysed by threonine synthase: B1H56_08020.

## Reaction sequence 2 (genes listed for only part of it)
1. 3-Phospho-D-glycerate <=> 3-Phosphonooxypyruvate. 3-Phospho-D-glycerate + NAD+ <=> 3-Phosphonooxypyruvate + NADH + H+ (R01513, EC 1.1.1.95). Catalysed by D-3-phosphoglycerate dehydrogenase / 2-oxoglutarate reductase: B1H56_12460.
2. 3-Phosphonooxypyruvate <=> O-Phospho-L-serine. O-Phospho-L-serine + 2-Oxoglutarate <=> 3-Phosphonooxypyruvate + L-Glutamate (R04173, EC 2.6.1.52). Catalysed by phosphoserine aminotransferase: B1H56_12465.
3. O-Phospho-L-serine => L-Serine. Reaction R00582. No gene is listed for this step.

## Further reactions
Glycine <=> L-Serine. 5,10-Methylenetetrahydrofolate + Glycine + H2O <=> Tetrahydrofolate + L-Serine (R00945, EC 2.1.2.1). Catalysed by glycine hydroxymethyltransferase: B1H56_03375.
Dihydrolipoylprotein => Lipoylprotein. Dihydrolipoylprotein + NAD+ <=> Lipoylprotein + NADH + H+ (R03815, EC 1.8.1.4). Catalysed by dihydrolipoyl dehydrogenase: lpdA (B1H56_00500), lpdA (B1H56_07350), lpdA (B1H56_13745).
L-Serine => L-Tryptophan. L-Serine + Indoleglycerol phosphate <=> L-Tryptophan + D-Glyceraldehyde 3-phosphate + H2O (R02722, EC 4.2.1.20). Catalysed by tryptophan synthase alpha chain: B1H56_01940; tryptophan synthase beta chain: trpB (B1H56_01935); tryptophan synthase beta chain: B1H56_02485.
D-Glycerate => 2-Phospho-D-glycerate. D-Glycerate + ATP <=> 2-Phospho-D-glycerate + ADP (R08572, EC 2.7.1.165). Catalysed by glycerate 2-kinase: B1H56_00510.
2-Phospho-D-glycerate <=> 3-Phospho-D-glycerate (R01518, EC 5.4.2.12). Catalysed by 2,3-bisphosphoglycerate-independent phosphoglycerate mutase: B1H56_08035; 2,3-bisphosphoglycerate-independent phosphoglycerate mutase: B1H56_02480.

This pathway is Glycine, serine and threonine metabolism - Christensenella minuta.
KEGG pathway cmiu00260
Class: Metabolism > Amino acid metabolism

Serine is derived from 3-phospho-D-glycerate, an intermediate of glycolysis, and glycine is derived from serine. Threonine is an essential amino acid, which animals cannot synthesize. In bacteria and plants, threonine is derived from aspartate.
